Organism: Anthoceros agrestis
Source: MapMan bin assignment (PLAZA 5.0)

Genes assigned to this bin (2):
- AagrBONN_evm.TU.Sc2ySwM_228.4006
- AagrBONN_evm.TU.Sc2ySwM_344.1321

MapMan bin: Protein biosynthesis > aminoacyl-tRNA synthetase activities > lysine-tRNA ligase
Identifier: 17.2.13
Parent bin: Protein biosynthesis > aminoacyl-tRNA synthetase activities
